Phenylacetate degradation in Undibacterium pigrum

Class: Aromatic compound metabolism. Proteins placed by automatic annotation (unreviewed entries).

Member: phenylacetate--CoA ligase (EC 6.2.1.30). Genes: DFR42_10111 (A0A318JQ63)
  2-phenylacetate + ATP + CoA = phenylacetyl-CoA + AMP + diphosphate [RHEA:20956]
